Organism: Ancylostoma caninum. Proteins placed by automatic annotation (unreviewed entries).

Member: thymidylate synthase (EC 2.1.1.45). Genes: ANCCAN_06641 (A0A368GSK6)
  dUMP + (6R)-5,10-methylene-5,6,7,8-tetrahydrofolate = 7,8-dihydrofolate + dTMP [RHEA:12104]

Pathway: dTTP biosynthesis (pyrimidine metabolism) in Ancylostoma caninum.
